L-kynurenine degradation in Mastacembelus armatus

Class: Amino-acid degradation. Proteins placed by automatic annotation (unreviewed entries).

Sub-pathway: L-alanine and anthranilate from L-kynurenine
Step 1 of 1: kynureninase (EC 3.7.1.3). Genes: KYNU (A0A3Q3NC89)
  L-kynurenine + H2O = anthranilate + L-alanine + H(+) [RHEA:16813]
  3-hydroxy-L-kynurenine + H2O = 3-hydroxyanthranilate + L-alanine + H(+) [RHEA:25143]
Step 1 of 1: kynureninase (EC 3.7.1.3). Genes: KYNU (A0A7N8WVR7)
  3-hydroxy-L-kynurenine + H2O = 3-hydroxyanthranilate + L-alanine + H(+) [RHEA:25143]
  L-kynurenine + H2O = anthranilate + L-alanine + H(+) [RHEA:16813]

Sub-pathway: kynurenate from L-kynurenine
Step 1 of 2: kynurenine--oxoglutarate transaminase (EC 2.6.1.7); cysteine-S-conjugate beta-lyase (EC 4.4.1.13); kynurenine--glyoxylate transaminase (EC 2.6.1.63). Genes: ENSMAMG00000008475.2 (A0A3Q3LH02)
  L-kynurenine + 2-oxoglutarate = kynurenate + L-glutamate + H2O [RHEA:65560]
  an S-substituted L-cysteine + H2O = a thiol + pyruvate + NH4(+) [RHEA:18121]
  L-kynurenine + glyoxylate = kynurenate + glycine + H2O [RHEA:65896]
  3-hydroxy-L-kynurenine + glyoxylate = xanthurenate + glycine + H2O [RHEA:65900]
